Betalain biosynthesis in Taeniopygia guttata
Subsystem of Path2Models BMID000000140511, a genome-scale metabolic model of Taeniopygia guttata. It holds 4 reactions and 5 genes.
The model assigns no subsystems; reactions are grouped by the KEGG pathway of their KEGG reaction, so a group may be only a fragment of its pathway. Arrows are two-way because the pipeline did not curate directions.

- H(+) + S-adenosyl-L-homocysteine + 3-methoxytyramine <=> S-adenosyl-L-methionine + dopamine in the intracellular. S-Adenosyl-L-methionine:catechol O-methyltransferase (EC 2.1.1.6), encoded by COMT. KEGG R04301.
- H(+) + L-dopa zwitterion <=> CO(2) + dopamine in the intracellular. 3,4-Dihydroxy-L-phenylalanine carboxy-lyase (EC 4.1.1.25, 4.1.1.28), encoded by DDC. KEGG R02080.
- dioxygen + 2 L-tyrosine zwitterion <=> 2 L-dopa zwitterion in the intracellular. 1,2-Benzenediol:oxygen oxidoreductase (EC 1.10.3.1, 1.14.18.1), encoded by TYR or LOC100217613 or TH. KEGG R00031, R00731.
- L-dopa zwitterion + dioxygen + L-tyrosine zwitterion <=> L-dopaquinone zwitterion + H2O + L-dopa zwitterion in the intracellular. L-Tyrosine,L-dopa:oxygen oxidoreductase (EC 1.10.3.1, 1.14.18.1), encoded by TYR. KEGG R02078.

Genes: COMT, DDC, TYR, LOC100217613, TH